L-isoleucine biosynthesis in Coraliomargarita sinensis

Class: Amino-acid biosynthesis. Proteins placed by automatic annotation (unreviewed entries).

Sub-pathway: 2-oxobutanoate from L-threonine
Step 1 of 1: threonine ammonia-lyase (EC 4.3.1.19). Genes: DDZ13_02625 (A0A317ZL25)
  L-threonine = 2-oxobutanoate + NH4(+) [RHEA:22108]

Sub-pathway: 2-oxobutanoate from pyruvate
Step 1 of 3: (R)-citramalate synthase (EC 2.3.3.21). Genes: DDZ13_05385 (A0A317ZK82)
  pyruvate + acetyl-CoA + H2O = (3R)-citramalate + CoA + H(+) [RHEA:19045]

Sub-pathway: L-isoleucine from 2-oxobutanoate
Step 1 of 4: acetolactate synthase (EC 2.2.1.6). Genes: ilvB (DDZ13_02665, A0A317ZGW1), DDZ13_09485 (A0A317ZI19)
  2 pyruvate + H(+) = (2S)-2-acetolactate + CO2 [RHEA:25249]
Step 2 of 4: ketol-acid reductoisomerase (NADP(+)) (EC 1.1.1.86); ketol-acid reductoisomerase [NAD(P)(+)] (EC 1.1.1.383). Genes: ilvC (DDZ13_09490, A0A317ZEI1)
  (2R)-2,3-dihydroxy-3-methylbutanoate + NADP(+) = (2S)-2-acetolactate + NADPH + H(+) [RHEA:22068]
  (2R,3R)-2,3-dihydroxy-3-methylpentanoate + NADP(+) = (S)-2-ethyl-2-hydroxy-3-oxobutanoate + NADPH + H(+) [RHEA:13493]
Step 3 of 4: dihydroxy-acid dehydratase (EC 4.2.1.9). Genes: ilvD (DDZ13_06320, A0A317ZLT2)
  (2R,3R)-2,3-dihydroxy-3-methylpentanoate = (S)-3-methyl-2-oxopentanoate + H2O [RHEA:27694]
  (2R)-2,3-dihydroxy-3-methylbutanoate = 3-methyl-2-oxobutanoate + H2O [RHEA:24809]
Step 4 of 4: branched-chain-amino-acid transaminase (EC 2.6.1.42). Genes: ilvE (DDZ13_06845, A0A317ZLJ8)
  L-leucine + 2-oxoglutarate = 4-methyl-2-oxopentanoate + L-glutamate [RHEA:18321]
  L-valine + 2-oxoglutarate = 3-methyl-2-oxobutanoate + L-glutamate [RHEA:24813]
  L-isoleucine + 2-oxoglutarate = (S)-3-methyl-2-oxopentanoate + L-glutamate [RHEA:24801]
